EMBL GEMs Phoenicibacter massiliensis Marseille P3241: Glycolysis / Gluconeogenesis
Organism: Phoenicibacter massiliensis Marseille P3241
12 reactions and 11 genes.
The model file names no subsystems; reactions are grouped by the subsystem or pathway that their identifiers have in BiGG, VMH, KEGG or MetaCyc, so a group may be only a fragment of its pathway.

1. Alcohol dehydrogenase (ethanol, NADP), EC 1.1.1.1, 1.1.1.184, 1.1.1.2
   Ethanol + NADP+ <-> Acetaldehyde + H+ + NADPH  (cytosol)
   Genes: WP_079535650.1

2. Enolase, EC 4.2.1.11
   D-Glycerate 2-phosphate <-> H2O + Phosphoenolpyruvate  (cytosol)
   Genes: WP_079535419.1

3. Glucose 6 phosphate isomerase, EC 5.3.1.9
   Beta D glucose 6 phosphate <-> D-Fructose 6-phosphate  (cytosol)
   Genes: WP_079535126.1

4. Phosphofructokinase, EC 2.7.1.11
   ATP + D-Fructose 6-phosphate -> ADP + D-Fructose 1,6-bisphosphate + H+  (cytosol)
   Genes: WP_079535257.1

5. Fructose-bisphosphate aldolase, EC 4.1.2.13
   D-Fructose 1,6-bisphosphate <-> Dihydroxyacetone phosphate + Glyceraldehyde 3-phosphate  (cytosol)
   Genes: WP_079535313.1

6. Triose-phosphate isomerase, EC 5.3.1.1
   Dihydroxyacetone phosphate <-> Glyceraldehyde 3-phosphate  (cytosol)
   Genes: WP_079536161.1 or WP_079536691.1

7. Glyceraldehyde-3-phosphate dehydrogenase, EC 1.2.1.59
   Glyceraldehyde 3-phosphate + NAD+ + Phosphate <-> 3-Phospho-D-glyceroyl phosphate + H+ + NADH  (cytosol)
   Genes: WP_079536165.1

8. Glyceraldehyde-3-phosphate dehydrogenase (NAD(P)+) (phosphorylating), EC 1.2.1.59
   3-Phospho-D-glyceroyl phosphate + H+ + NADPH -> Glyceraldehyde 3-phosphate + NADP+ + Phosphate  (cytosol)
   Genes: WP_079536165.1

9. Phosphoglycerate kinase, EC 2.7.2.3
   3-Phospho-D-glycerate + ATP <-> 3-Phospho-D-glyceroyl phosphate + ADP  (cytosol)
   Genes: WP_079536161.1

10. Glucose-6-phosphate isomerase, EC 5.3.1.9
   D-Glucose 6-phosphate <-> D-Fructose 6-phosphate  (cytosol)
   Genes: WP_079535126.1

11. L-lactate dehydrogenase, EC 1.1.1.27
   L-Lactate + NAD+ <-> H+ + NADH + Pyruvate  (cytosol)
   Genes: WP_079535947.1

12. Phosphoglycerate mutase, EC 5.4.2.12
   D-Glycerate 2-phosphate <-> 3-Phospho-D-glycerate  (cytosol)
   Genes: WP_079536013.1 or WP_079536689.1